Lipopolysaccharide biosynthesis in Symmachiella dynata

Class: Bacterial outer membrane biogenesis. Proteins placed by automatic annotation (unreviewed entries).

Member: 3-deoxy-8-phosphooctulonate synthase (EC 2.5.1.55). Genes: kdsA (Mal52_02140, A0A517ZH17)
  D-arabinose 5-phosphate + phosphoenolpyruvate + H2O = 3-deoxy-alpha-D-manno-2-octulosonate-8-phosphate + phosphate [RHEA:14053]
